NAD(+) biosynthesis in Fusarium mundagurra

Class: Cofactor biosynthesis. Proteins placed by automatic annotation (unreviewed entries).

Sub-pathway: NAD(+) from nicotinamide D-ribonucleotide
Step 1 of 1: nicotinamide-nucleotide adenylyltransferase (EC 2.7.7.1). Genes: FMUND_11787 (A0A8H5Y529)
  beta-nicotinamide D-ribonucleotide + ATP + H(+) = diphosphate + NAD(+) [RHEA:21360]

Sub-pathway: nicotinate D-ribonucleotide from nicotinate
Step 1 of 1: nicotinate phosphoribosyltransferase (EC 6.3.4.21). Genes: FMUND_4266 (A0A8H5YXH3)
  5-phospho-alpha-D-ribose 1-diphosphate + nicotinate + ATP + H2O = nicotinate beta-D-ribonucleotide + ADP + phosphate + diphosphate [RHEA:36163]

Sub-pathway: quinolinate from L-kynurenine
Step 1 of 3: kynurenine 3-monooxygenase (EC 1.14.13.9). Genes: BNA4 (FMUND_9659, A0A8H6DAZ5)
  L-kynurenine + NADPH + O2 + H(+) = 3-hydroxy-L-kynurenine + NADP(+) + H2O [RHEA:20545]
Step 2 of 3: kynureninase (EC 3.7.1.3). Genes: BNA5 (FMUND_3741, A0A8H5YYE1)
  L-kynurenine + H2O = anthranilate + L-alanine + H(+) [RHEA:16813]
  3-hydroxy-L-kynurenine + H2O = 3-hydroxyanthranilate + L-alanine + H(+) [RHEA:25143]
Step 2 of 3: kynureninase (EC 3.7.1.3). Genes: BNA5 (FMUND_9998, A0A8H5YDW1)
  3-hydroxy-L-kynurenine + H2O = 3-hydroxyanthranilate + L-alanine + H(+) [RHEA:25143]
  L-kynurenine + H2O = anthranilate + L-alanine + H(+) [RHEA:16813]
Step 3 of 3: 3-hydroxyanthranilate 3,4-dioxygenase (EC 1.13.11.6). Genes: BNA1 (FMUND_14278, A0A8H5XW06)
  3-hydroxyanthranilate + O2 = (2Z,4Z)-2-amino-3-carboxymuconate 6-semialdehyde [RHEA:17953]

Sub-pathway: nicotinate D-ribonucleotide from quinolinate
Step 1 of 1: nicotinate-nucleotide diphosphorylase (carboxylating) (EC 2.4.2.19). Genes: FMUND_3594 (A0A8H6DL54)
  nicotinate beta-D-ribonucleotide + CO2 + diphosphate = quinolinate + 5-phospho-alpha-D-ribose 1-diphosphate + 2 H(+) [RHEA:12733]

Sub-pathway: deamido-NAD(+) from nicotinate D-ribonucleotide
Step 1 of 1: nicotinate-nucleotide adenylyltransferase (EC 2.7.7.18); nicotinamide-nucleotide adenylyltransferase (EC 2.7.7.1). Genes: FMUND_508 (A0A8H5Z4N7)
  nicotinate beta-D-ribonucleotide + ATP + H(+) = deamido-NAD(+) + diphosphate [RHEA:22860]
  beta-nicotinamide D-ribonucleotide + ATP + H(+) = diphosphate + NAD(+) [RHEA:21360]

Sub-pathway: NAD(+) from deamido-NAD(+) (L-Gln route)
Step 1 of 1: NAD(+) synthase (glutamine-hydrolyzing) (EC 6.3.5.1). Genes: FMUND_8166 (A0A8H6DCU8)
  deamido-NAD(+) + L-glutamine + ATP + H2O = L-glutamate + AMP + diphosphate + NAD(+) + H(+) [RHEA:24384]
